Hopanoid biosynthesis in Saccharopolyspora erythraea NRRL 2338

Class: Secondary metabolite biosynthesis. Proteins placed by automatic annotation (unreviewed entries).

Other members. Genes: shc1 (SACE_4327, A4FHS1), SACE_4648 (A4FIP2)
